One subsystem of AGORA2 Eggerthella lenta W1BHI6, a genome-scale metabolic model of Eggerthella lenta W1BHI6, version 2.01: 4 reactions and 8 genes.

reaction | equation | compartment | EC | gene rule | PMID
Lysine biosynthesis AAA pathway 2/AcetylCoA to Lysine | N2-Acetyl-L-aminoadipyl-delta-phosphate + NADPH -> N2-Acetyl-L-aminoadipate semialdehyde + NADP+ + phosphate | cytosol | - | Eggerthella_lenta_W1BHI6.CDS.1138_CDS or Eggerthella_lenta_W1BHI6.CDS.1138 | -
N2-(D-1-carboxylethyl)-L-lysine:NADP+ oxidoreductase (L-lysine-forming) | H2O + Lysopine + NADP+ <-> H+ + L-lysine + NADPH + Pyruvate | cytosol | - | Eggerthella_lenta_W1BHI6.CDS.743 or Eggerthella_lenta_W1BHI6.CDS.743_CDS | -
diaminopimelate decarboxylase | meso-2,6-Diaminoheptanedioate + H+ -> CO2 + L-lysine | cytosol | 4.1.1.20 | Eggerthella_lenta_W1BHI6.CDS.1531_CDS or Eggerthella_lenta_W1BHI6.CDS.1958_CDS or Eggerthella_lenta_W1BHI6.CDS.1531 or Eggerthella_lenta_W1BHI6.CDS.1958 | -
L-2-Amino-6-oxopimelate conversion to 2,3,4,5-Tetrahydrodipicolinate (spontaneous) | L-2-Amino-6-oxopimelate -> H2O + H+ + 2,3,4,5-Tetrahydrodipicolinate | cytosol | - | - | -

Genes: Eggerthella_lenta_W1BHI6.CDS.1138_CDS, Eggerthella_lenta_W1BHI6.CDS.1138, Eggerthella_lenta_W1BHI6.CDS.743, Eggerthella_lenta_W1BHI6.CDS.743_CDS, Eggerthella_lenta_W1BHI6.CDS.1531_CDS, Eggerthella_lenta_W1BHI6.CDS.1958_CDS, Eggerthella_lenta_W1BHI6.CDS.1531, Eggerthella_lenta_W1BHI6.CDS.1958

Subsystem: Lysine metabolism